Selenocysteinyl-tRNA(Sec) biosynthesis in Gemmobacter lutimaris

Class: Aminoacyl-tRNA biosynthesis. Proteins placed by automatic annotation (unreviewed entries).

Sub-pathway: L-seryl-tRNA(Sec) from L-serine and tRNA(Sec)
Step 1 of 1: serine--tRNA ligase (EC 6.1.1.11). Genes: serS (D2N39_01025, A0A398BVH4)
  tRNA(Sec) + L-serine + ATP = L-seryl-tRNA(Sec) + AMP + diphosphate + H(+) [RHEA:42580]
  tRNA(Ser) + L-serine + ATP = L-seryl-tRNA(Ser) + AMP + diphosphate + H(+) [RHEA:12292]
